A KEGG organism pathway
Organism: Secundilactobacillus malefermentans (Prokaryotes > Bacteria > Bacilli > Secundilactobacillus)
Genes are placed on KEGG's reference pathway by orthology. The organism may not use every step.
Only part of this genome's gene assignments is listed here.

Reactions:
1D-myo-Inositol 3-phosphate => myo-Inositol. 1D-myo-Inositol 3-phosphate + H2O <=> myo-Inositol + Orthophosphate (R01187, EC 3.1.3.25). Catalysed by myo-inositol-1(or 4)-monophosphatase: FGL90_00770.
Inositol 1-phosphate => myo-Inositol. Inositol 1-phosphate + H2O <=> myo-Inositol + Orthophosphate (R01185, EC 3.1.3.25). Catalysed by myo-inositol-1(or 4)-monophosphatase: FGL90_00770.
Glycerone phosphate => D-Glyceraldehyde 3-phosphate. D-Glyceraldehyde 3-phosphate <=> Glycerone phosphate (R01015, EC 5.3.1.1). Catalysed by triosephosphate isomerase (TIM): FGL90_07650.
myo-Inositol 4-phosphate => myo-Inositol. myo-Inositol 4-phosphate + H2O <=> myo-Inositol + Orthophosphate (R01186, EC 3.1.3.25). Catalysed by myo-inositol-1(or 4)-monophosphatase: FGL90_00770.

Name of this pathway: Inositol phosphate metabolism - Secundilactobacillus malefermentans
KEGG pathway lmae00562
Class: Metabolism > Carbohydrate metabolism
